RNA degradation - Monosiga brevicollis
KEGG pathway mbr03018
Organism: Monosiga brevicollis (Eukaryotes > Protists > other Opisthokonta > Choanoflagellates)
The steps and any description are KEGG's general ones. This genome's genes are matched to them by orthology.
Class: Genetic Information Processing > Folding, sorting and degradation

[Interactions and regulation (reference wiring, genes placed by orthology)]
MONBRDRAFT_26638 [PAN2] binds MONBRDRAFT_37741 [PAN3].
MONBRDRAFT_6550 [PABPC]/MONBRDRAFT_38453 [PABPC]/MONBRDRAFT_33438 [PABPC] binds MONBRDRAFT_29490 [TOB]/MONBRDRAFT_24793 [TOB].
MONBRDRAFT_6550 [PABPC]/MONBRDRAFT_38453 [PABPC]/MONBRDRAFT_33438 [PABPC] activates MONBRDRAFT_37741 [PAN3] by binding.
MONBRDRAFT_6550 [PABPC]/MONBRDRAFT_38453 [PABPC]/MONBRDRAFT_33438 [PABPC] activates MONBRDRAFT_1697 [CNOT7_8].

[Genes]
MONBRDRAFT_29746: hypothetical protein [K07573]
MONBRDRAFT_16757: hypothetical protein [K03679]
MONBRDRAFT_38871: hypothetical protein [K03681]
MONBRDRAFT_34582: hypothetical protein [K12586]
MONBRDRAFT_23837: hypothetical protein [K12587]
MONBRDRAFT_24698: hypothetical protein [K12589]
MONBRDRAFT_34427: hypothetical protein [K11600]
MONBRDRAFT_22822: hypothetical protein [K12590]
MONBRDRAFT_31214: hypothetical protein [K03678]
MONBRDRAFT_35038: hypothetical protein [K12585; EC 3.1.13.-]
MONBRDRAFT_33488: hypothetical protein [K12591; EC 3.1.13.-]
MONBRDRAFT_31250: hypothetical protein [K12592]
MONBRDRAFT_11428: hypothetical protein [K12594]
MONBRDRAFT_26136: hypothetical protein [K12597]
MONBRDRAFT_35219: hypothetical protein [K12598; EC 5.6.2.6]
MONBRDRAFT_13948: hypothetical protein [K12599; EC 5.6.2.6]
MONBRDRAFT_7095: hypothetical protein [K12600]
MONBRDRAFT_37152: hypothetical protein [K12602]
MONBRDRAFT_32477: hypothetical protein [K12603; EC 3.1.13.4]
MONBRDRAFT_33815: hypothetical protein [K12604]
MONBRDRAFT_18770: hypothetical protein [K12580]
MONBRDRAFT_37886: hypothetical protein [K10643; EC 2.3.2.27]
MONBRDRAFT_1697: hypothetical protein [K12581]
MONBRDRAFT_29867: hypothetical protein [K12606]
MONBRDRAFT_33585: hypothetical protein [K12607]
MONBRDRAFT_33160: hypothetical protein [K14442; EC 5.6.2.6]
MONBRDRAFT_29490: hypothetical protein [K14443]
MONBRDRAFT_24793: hypothetical protein [K14443]
MONBRDRAFT_6550: hypothetical protein [K13126]
MONBRDRAFT_38453: hypothetical protein [K13126]
MONBRDRAFT_33438: hypothetical protein [K13126]
MONBRDRAFT_26638: hypothetical protein [K12571; EC 3.1.13.4]
MONBRDRAFT_37741: hypothetical protein [K12572]
MONBRDRAFT_34229: hypothetical protein [K12614; EC 5.6.2.7]
MONBRDRAFT_33059: hypothetical protein [K12617]
MONBRDRAFT_16584: hypothetical protein [K12619; EC 3.1.13.-]
MONBRDRAFT_20273: hypothetical protein [K12620]
MONBRDRAFT_32429: hypothetical protein [K12621]
MONBRDRAFT_15252: hypothetical protein [K12622]
MONBRDRAFT_4811: hypothetical protein [K12623]
MONBRDRAFT_14817: hypothetical protein [K12624]
MONBRDRAFT_38016: hypothetical protein [K12626]
MONBRDRAFT_17908: hypothetical protein [K12627]
MONBRDRAFT_34325: hypothetical protein [K00962; EC 2.7.7.8]
MONBRDRAFT_17406: hypothetical protein [K00850; EC 2.7.1.11]
MONBRDRAFT_12699: hypothetical protein [K04043]
MONBRDRAFT_21620: hypothetical protein [K04043]
MONBRDRAFT_37718: hypothetical protein [K04077; EC 5.6.1.7]
